Myo-inositol degradation into D-glucuronate in Aspergillus aculeatus ATCC 16872

Class: Polyol metabolism. Proteins placed by automatic annotation (unreviewed entries).

Sub-pathway: D-glucuronate from myo-inositol
Step 1 of 1: inositol oxygenase (EC 1.13.99.1). Genes: ASPACDRAFT_1863152 (A0A1L9X5G5)
  myo-inositol + O2 = D-glucuronate + H2O + H(+) [RHEA:23696]
